Molybdopterin biosynthesis in Ectothiorhodospira mobilis

Class: Cofactor biosynthesis. Proteins placed by automatic annotation (unreviewed entries).

Member: molybdopterin synthase (EC 2.8.1.12). Genes: SAMN05421721_101164 (A0A1I4PCA1)
  2 [molybdopterin-synthase sulfur-carrier protein]-C-terminal-Gly-aminoethanethioate + cyclic pyranopterin phosphate + H2O = molybdopterin + 2 [molybdopterin-synthase sulfur-carrier protein]-C-terminal Gly-Gly + 2 H(+) [RHEA:26333]
Member: molybdopterin molybdotransferase (EC 2.10.1.1). Genes: SAMN05421721_10292 (A0A1I4PPP7)
  adenylyl-molybdopterin + molybdate = Mo-molybdopterin + AMP + H(+) [RHEA:35047]
Member: GTP 3',8-cyclase (EC 4.1.99.22). Genes: moaA (SAMN05421721_10293, A0A1I4PPQ7)
  GTP + AH2 + S-adenosyl-L-methionine = (8S)-3',8-cyclo-7,8-dihydroguanosine 5'-triphosphate + 5'-deoxyadenosine + L-methionine + A + H(+) [RHEA:49576]
Member: cyclic pyranopterin monophosphate synthase (EC 4.6.1.17). Genes: moaC (SAMN05421721_101162, A0A1I4PCN6)
  (8S)-3',8-cyclo-7,8-dihydroguanosine 5'-triphosphate = cyclic pyranopterin phosphate + diphosphate [RHEA:49580]
Other members. Genes: SAMN05421721_104112 (A0A1I4QGT3)
